Tp57577_TGAC_v2_gene22651 targets
Trifolium pratense, PlantRegMap

Method: promoter scan with the factor's binding motif, no further support

Genes with the motif in their promoter (1193):
Tp57577_TGAC_v2_gene13051 Tp57577_TGAC_v2_gene28249 Tp57577_TGAC_v2_gene218 Tp57577_TGAC_v2_gene35440 Tp57577_TGAC_v2_gene22997 Tp57577_TGAC_v2_gene4908 Tp57577_TGAC_v2_gene37005 Tp57577_TGAC_v2_gene34728 Tp57577_TGAC_v2_gene23729 Tp57577_TGAC_v2_gene28030 Tp57577_TGAC_v2_gene34155 Tp57577_TGAC_v2_gene17464 Tp57577_TGAC_v2_gene8389 Tp57577_TGAC_v2_gene1322 Tp57577_TGAC_v2_gene6793 Tp57577_TGAC_v2_gene25349 Tp57577_TGAC_v2_gene21068 Tp57577_TGAC_v2_gene23587 Tp57577_TGAC_v2_gene18298 Tp57577_TGAC_v2_gene9900 Tp57577_TGAC_v2_gene29931 Tp57577_TGAC_v2_gene20043 Tp57577_TGAC_v2_gene26856 Tp57577_TGAC_v2_gene22151 Tp57577_TGAC_v2_gene2023
Tp57577_TGAC_v2_gene3993 Tp57577_TGAC_v2_gene17572 Tp57577_TGAC_v2_gene2249 Tp57577_TGAC_v2_gene9476 Tp57577_TGAC_v2_gene20769 Tp57577_TGAC_v2_gene27249 Tp57577_TGAC_v2_gene18657 Tp57577_TGAC_v2_gene40850 Tp57577_TGAC_v2_gene25314 Tp57577_TGAC_v2_gene1732 Tp57577_TGAC_v2_gene14204 Tp57577_TGAC_v2_gene7756 Tp57577_TGAC_v2_gene22647 Tp57577_TGAC_v2_gene28692 Tp57577_TGAC_v2_gene3812 Tp57577_TGAC_v2_gene17295 Tp57577_TGAC_v2_gene1972 Tp57577_TGAC_v2_gene1181 Tp57577_TGAC_v2_gene40804 Tp57577_TGAC_v2_gene29623 Tp57577_TGAC_v2_gene15629 Tp57577_TGAC_v2_gene5894 Tp57577_TGAC_v2_gene2762 Tp57577_TGAC_v2_gene613 Tp57577_TGAC_v2_gene5388
Tp57577_TGAC_v2_gene5271 Tp57577_TGAC_v2_gene40 Tp57577_TGAC_v2_gene34718 Tp57577_TGAC_v2_gene1215 Tp57577_TGAC_v2_gene25489 Tp57577_TGAC_v2_gene10489 Tp57577_TGAC_v2_gene1995 Tp57577_TGAC_v2_gene20142 Tp57577_TGAC_v2_gene2621 Tp57577_TGAC_v2_gene27711 Tp57577_TGAC_v2_gene22099 Tp57577_TGAC_v2_gene11441 Tp57577_TGAC_v2_gene9216 Tp57577_TGAC_v2_gene14864 Tp57577_TGAC_v2_gene4759 Tp57577_TGAC_v2_gene27232 Tp57577_TGAC_v2_gene24692 Tp57577_TGAC_v2_gene25606 Tp57577_TGAC_v2_gene39026 Tp57577_TGAC_v2_gene16544 Tp57577_TGAC_v2_gene37967 Tp57577_TGAC_v2_gene39970 Tp57577_TGAC_v2_gene33413 Tp57577_TGAC_v2_gene36132 Tp57577_TGAC_v2_gene26877
Tp57577_TGAC_v2_gene20827 Tp57577_TGAC_v2_gene13584 Tp57577_TGAC_v2_gene20272 Tp57577_TGAC_v2_gene11009 Tp57577_TGAC_v2_gene11104 Tp57577_TGAC_v2_gene17202 Tp57577_TGAC_v2_gene37914 Tp57577_TGAC_v2_gene22913 Tp57577_TGAC_v2_gene21190 Tp57577_TGAC_v2_gene38578 Tp57577_TGAC_v2_gene6404 Tp57577_TGAC_v2_gene4330 Tp57577_TGAC_v2_gene13939 Tp57577_TGAC_v2_gene2367 Tp57577_TGAC_v2_gene15043 Tp57577_TGAC_v2_gene24404 Tp57577_TGAC_v2_gene32796 Tp57577_TGAC_v2_gene31705 Tp57577_TGAC_v2_gene15102 Tp57577_TGAC_v2_gene1631 Tp57577_TGAC_v2_gene30069 Tp57577_TGAC_v2_gene7677 Tp57577_TGAC_v2_gene9094 Tp57577_TGAC_v2_gene29388 Tp57577_TGAC_v2_gene34749
Tp57577_TGAC_v2_gene25953 Tp57577_TGAC_v2_gene28943 Tp57577_TGAC_v2_gene22825 Tp57577_TGAC_v2_gene36894 Tp57577_TGAC_v2_gene10104 Tp57577_TGAC_v2_gene17853 Tp57577_TGAC_v2_gene7837 Tp57577_TGAC_v2_gene21038 Tp57577_TGAC_v2_gene18222 Tp57577_TGAC_v2_gene1813 Tp57577_TGAC_v2_gene15381 Tp57577_TGAC_v2_gene40732 Tp57577_TGAC_v2_gene27251 Tp57577_TGAC_v2_gene18326 Tp57577_TGAC_v2_gene25839 Tp57577_TGAC_v2_gene2271 Tp57577_TGAC_v2_gene13500 Tp57577_TGAC_v2_gene22057 Tp57577_TGAC_v2_gene36621 Tp57577_TGAC_v2_gene19419 Tp57577_TGAC_v2_gene39983 Tp57577_TGAC_v2_gene15256 Tp57577_TGAC_v2_gene20777 Tp57577_TGAC_v2_gene15683 Tp57577_TGAC_v2_gene11261
Tp57577_TGAC_v2_gene13033 Tp57577_TGAC_v2_gene8081 Tp57577_TGAC_v2_gene13421 Tp57577_TGAC_v2_gene19731 Tp57577_TGAC_v2_gene26262 Tp57577_TGAC_v2_gene35590 Tp57577_TGAC_v2_gene1881 Tp57577_TGAC_v2_gene40687 Tp57577_TGAC_v2_gene39758 Tp57577_TGAC_v2_gene1715 Tp57577_TGAC_v2_gene25879 Tp57577_TGAC_v2_gene33043 Tp57577_TGAC_v2_gene4404 Tp57577_TGAC_v2_gene18022 Tp57577_TGAC_v2_gene30564 Tp57577_TGAC_v2_gene11354 Tp57577_TGAC_v2_gene9556 Tp57577_TGAC_v2_gene35861 Tp57577_TGAC_v2_gene10628 Tp57577_TGAC_v2_gene28918 Tp57577_TGAC_v2_gene36411 Tp57577_TGAC_v2_gene14563 Tp57577_TGAC_v2_gene9124 Tp57577_TGAC_v2_gene36324 Tp57577_TGAC_v2_gene26000
Tp57577_TGAC_v2_gene20583 Tp57577_TGAC_v2_gene2146 Tp57577_TGAC_v2_gene16912 Tp57577_TGAC_v2_gene9516 Tp57577_TGAC_v2_gene20534 Tp57577_TGAC_v2_gene32137 Tp57577_TGAC_v2_gene5540 Tp57577_TGAC_v2_gene3297 Tp57577_TGAC_v2_gene14841 Tp57577_TGAC_v2_gene37717 Tp57577_TGAC_v2_gene3280 Tp57577_TGAC_v2_gene22871 Tp57577_TGAC_v2_gene12726 Tp57577_TGAC_v2_gene35334 Tp57577_TGAC_v2_gene5864 Tp57577_TGAC_v2_gene19465 Tp57577_TGAC_v2_gene9154 Tp57577_TGAC_v2_gene4975 Tp57577_TGAC_v2_gene40342 Tp57577_TGAC_v2_gene10186 Tp57577_TGAC_v2_gene9908 Tp57577_TGAC_v2_gene36322 Tp57577_TGAC_v2_gene1699 Tp57577_TGAC_v2_gene31014 Tp57577_TGAC_v2_gene28353
Tp57577_TGAC_v2_gene8501 Tp57577_TGAC_v2_gene3220 Tp57577_TGAC_v2_gene25546 Tp57577_TGAC_v2_gene10388 Tp57577_TGAC_v2_gene16108 Tp57577_TGAC_v2_gene14784 Tp57577_TGAC_v2_gene7533 Tp57577_TGAC_v2_gene30023 Tp57577_TGAC_v2_gene14549 Tp57577_TGAC_v2_gene20941 Tp57577_TGAC_v2_gene33868 Tp57577_TGAC_v2_gene39054 Tp57577_TGAC_v2_gene9671 Tp57577_TGAC_v2_gene38660 Tp57577_TGAC_v2_gene9531 Tp57577_TGAC_v2_gene20602 Tp57577_TGAC_v2_gene37990 Tp57577_TGAC_v2_gene19748 Tp57577_TGAC_v2_gene28212 Tp57577_TGAC_v2_gene12357 Tp57577_TGAC_v2_gene39233 Tp57577_TGAC_v2_gene26445 Tp57577_TGAC_v2_gene16589 Tp57577_TGAC_v2_gene16362 Tp57577_TGAC_v2_gene26404
Tp57577_TGAC_v2_gene33130 Tp57577_TGAC_v2_gene18420 Tp57577_TGAC_v2_gene20773 Tp57577_TGAC_v2_gene34720 Tp57577_TGAC_v2_gene16178 Tp57577_TGAC_v2_gene39498 Tp57577_TGAC_v2_gene8077 Tp57577_TGAC_v2_gene34799 Tp57577_TGAC_v2_gene21829 Tp57577_TGAC_v2_gene8639 Tp57577_TGAC_v2_gene20486 Tp57577_TGAC_v2_gene27746 Tp57577_TGAC_v2_gene31405 Tp57577_TGAC_v2_gene21265 Tp57577_TGAC_v2_gene25539 Tp57577_TGAC_v2_gene11756 Tp57577_TGAC_v2_gene28553 Tp57577_TGAC_v2_gene38381 Tp57577_TGAC_v2_gene5719 Tp57577_TGAC_v2_gene6549 Tp57577_TGAC_v2_gene30234 Tp57577_TGAC_v2_gene23931 Tp57577_TGAC_v2_gene28962 Tp57577_TGAC_v2_gene34114 Tp57577_TGAC_v2_gene27498
Tp57577_TGAC_v2_gene38130 Tp57577_TGAC_v2_gene37729 Tp57577_TGAC_v2_gene33964 Tp57577_TGAC_v2_gene24079 Tp57577_TGAC_v2_gene17555 Tp57577_TGAC_v2_gene23263 Tp57577_TGAC_v2_gene15888 Tp57577_TGAC_v2_gene2554 Tp57577_TGAC_v2_gene27560 Tp57577_TGAC_v2_gene17660 Tp57577_TGAC_v2_gene8766 Tp57577_TGAC_v2_gene36733 Tp57577_TGAC_v2_gene36469 Tp57577_TGAC_v2_gene36674 Tp57577_TGAC_v2_gene6637 Tp57577_TGAC_v2_gene16994 Tp57577_TGAC_v2_gene16814 Tp57577_TGAC_v2_gene681 Tp57577_TGAC_v2_gene9477 Tp57577_TGAC_v2_gene37147 Tp57577_TGAC_v2_gene7526 Tp57577_TGAC_v2_gene8194 Tp57577_TGAC_v2_gene609 Tp57577_TGAC_v2_gene5008 Tp57577_TGAC_v2_gene6260
Tp57577_TGAC_v2_gene39292 Tp57577_TGAC_v2_gene34743 Tp57577_TGAC_v2_gene16249 Tp57577_TGAC_v2_gene37400 Tp57577_TGAC_v2_gene12361 Tp57577_TGAC_v2_gene38246 Tp57577_TGAC_v2_gene18376 Tp57577_TGAC_v2_gene17340 Tp57577_TGAC_v2_gene18880 Tp57577_TGAC_v2_gene7751 Tp57577_TGAC_v2_gene16647 Tp57577_TGAC_v2_gene27184 Tp57577_TGAC_v2_gene14217 Tp57577_TGAC_v2_gene11035 Tp57577_TGAC_v2_gene31610 Tp57577_TGAC_v2_gene680 Tp57577_TGAC_v2_gene39220 Tp57577_TGAC_v2_gene716 Tp57577_TGAC_v2_gene38509 Tp57577_TGAC_v2_gene8900 Tp57577_TGAC_v2_gene38148 Tp57577_TGAC_v2_gene32621 Tp57577_TGAC_v2_gene32894 Tp57577_TGAC_v2_gene22964 Tp57577_TGAC_v2_gene2732
Tp57577_TGAC_v2_gene28755 Tp57577_TGAC_v2_gene15636 Tp57577_TGAC_v2_gene22483 Tp57577_TGAC_v2_gene13100 Tp57577_TGAC_v2_gene23767 Tp57577_TGAC_v2_gene17653 Tp57577_TGAC_v2_gene22191 Tp57577_TGAC_v2_gene38791 Tp57577_TGAC_v2_gene7935 Tp57577_TGAC_v2_gene11034 Tp57577_TGAC_v2_gene23683 Tp57577_TGAC_v2_gene37302 Tp57577_TGAC_v2_gene36588 Tp57577_TGAC_v2_gene8451 Tp57577_TGAC_v2_gene34097 Tp57577_TGAC_v2_gene21469 Tp57577_TGAC_v2_gene18410 Tp57577_TGAC_v2_gene37483 Tp57577_TGAC_v2_gene40765 Tp57577_TGAC_v2_gene32914 Tp57577_TGAC_v2_gene21030 Tp57577_TGAC_v2_gene25715 Tp57577_TGAC_v2_gene8182 Tp57577_TGAC_v2_gene26985 Tp57577_TGAC_v2_gene34183
Tp57577_TGAC_v2_gene2136 Tp57577_TGAC_v2_gene34440 Tp57577_TGAC_v2_gene20657 Tp57577_TGAC_v2_gene6068 Tp57577_TGAC_v2_gene30757 Tp57577_TGAC_v2_gene38810 Tp57577_TGAC_v2_gene39884 Tp57577_TGAC_v2_gene27512 Tp57577_TGAC_v2_gene9731 Tp57577_TGAC_v2_gene16443 Tp57577_TGAC_v2_gene34295 Tp57577_TGAC_v2_gene5466 Tp57577_TGAC_v2_gene32989 Tp57577_TGAC_v2_gene26052 Tp57577_TGAC_v2_gene38998 Tp57577_TGAC_v2_gene11140 Tp57577_TGAC_v2_gene17003 Tp57577_TGAC_v2_gene28243 Tp57577_TGAC_v2_gene36112 Tp57577_TGAC_v2_gene37348 Tp57577_TGAC_v2_gene39527 Tp57577_TGAC_v2_gene39354 Tp57577_TGAC_v2_gene16931 Tp57577_TGAC_v2_gene31075 Tp57577_TGAC_v2_gene14897
Tp57577_TGAC_v2_gene15034 Tp57577_TGAC_v2_gene26281 Tp57577_TGAC_v2_gene12363 Tp57577_TGAC_v2_gene20697 Tp57577_TGAC_v2_gene39029 Tp57577_TGAC_v2_gene16445 Tp57577_TGAC_v2_gene38297 Tp57577_TGAC_v2_gene21854 Tp57577_TGAC_v2_gene39687 Tp57577_TGAC_v2_gene23644 Tp57577_TGAC_v2_gene39137 Tp57577_TGAC_v2_gene30264 Tp57577_TGAC_v2_gene6821 Tp57577_TGAC_v2_gene19317 Tp57577_TGAC_v2_gene2660 Tp57577_TGAC_v2_gene30730 Tp57577_TGAC_v2_gene1250 Tp57577_TGAC_v2_gene4742 Tp57577_TGAC_v2_gene29833 Tp57577_TGAC_v2_gene20429 Tp57577_TGAC_v2_gene10185 Tp57577_TGAC_v2_gene2265 Tp57577_TGAC_v2_gene25044 Tp57577_TGAC_v2_gene17473 Tp57577_TGAC_v2_gene1725
Tp57577_TGAC_v2_gene39487 Tp57577_TGAC_v2_gene11832 Tp57577_TGAC_v2_gene11103 Tp57577_TGAC_v2_gene18914 Tp57577_TGAC_v2_gene23755 Tp57577_TGAC_v2_gene28453 Tp57577_TGAC_v2_gene3520 Tp57577_TGAC_v2_gene27997 Tp57577_TGAC_v2_gene5370 Tp57577_TGAC_v2_gene7211 Tp57577_TGAC_v2_gene36642 Tp57577_TGAC_v2_gene30501 Tp57577_TGAC_v2_gene30356 Tp57577_TGAC_v2_gene11355 Tp57577_TGAC_v2_gene6534 Tp57577_TGAC_v2_gene31503 Tp57577_TGAC_v2_gene12186 Tp57577_TGAC_v2_gene12161 Tp57577_TGAC_v2_gene23015 Tp57577_TGAC_v2_gene20779 Tp57577_TGAC_v2_gene15463 Tp57577_TGAC_v2_gene29385 Tp57577_TGAC_v2_gene34824 Tp57577_TGAC_v2_gene10903 Tp57577_TGAC_v2_gene6614
Tp57577_TGAC_v2_gene21619 Tp57577_TGAC_v2_gene40309 Tp57577_TGAC_v2_gene18476 Tp57577_TGAC_v2_gene37558 Tp57577_TGAC_v2_gene11931 Tp57577_TGAC_v2_gene30897 Tp57577_TGAC_v2_gene24586 Tp57577_TGAC_v2_gene11866 Tp57577_TGAC_v2_gene2549 Tp57577_TGAC_v2_gene40625 Tp57577_TGAC_v2_gene26295 Tp57577_TGAC_v2_gene135 Tp57577_TGAC_v2_gene20566 Tp57577_TGAC_v2_gene6787 Tp57577_TGAC_v2_gene27186 Tp57577_TGAC_v2_gene18620 Tp57577_TGAC_v2_gene786 Tp57577_TGAC_v2_gene4055 Tp57577_TGAC_v2_gene38763 Tp57577_TGAC_v2_gene30162 Tp57577_TGAC_v2_gene34957 Tp57577_TGAC_v2_gene15516 Tp57577_TGAC_v2_gene18949 Tp57577_TGAC_v2_gene18161 Tp57577_TGAC_v2_gene27478
Tp57577_TGAC_v2_gene18211 Tp57577_TGAC_v2_gene8342 Tp57577_TGAC_v2_gene27791 Tp57577_TGAC_v2_gene23013 Tp57577_TGAC_v2_gene16101 Tp57577_TGAC_v2_gene33771 Tp57577_TGAC_v2_gene32912 Tp57577_TGAC_v2_gene17737 Tp57577_TGAC_v2_gene26688 Tp57577_TGAC_v2_gene36450 Tp57577_TGAC_v2_gene36696 Tp57577_TGAC_v2_gene21596 Tp57577_TGAC_v2_gene26599 Tp57577_TGAC_v2_gene40260 Tp57577_TGAC_v2_gene16464 Tp57577_TGAC_v2_gene31461 Tp57577_TGAC_v2_gene13913 Tp57577_TGAC_v2_gene22400 Tp57577_TGAC_v2_gene36873 Tp57577_TGAC_v2_gene37318 Tp57577_TGAC_v2_gene4810 Tp57577_TGAC_v2_gene32973 Tp57577_TGAC_v2_gene36410 Tp57577_TGAC_v2_gene33705 Tp57577_TGAC_v2_gene18113
Tp57577_TGAC_v2_gene6924 Tp57577_TGAC_v2_gene18564 Tp57577_TGAC_v2_gene3825 Tp57577_TGAC_v2_gene6473 Tp57577_TGAC_v2_gene15555 Tp57577_TGAC_v2_gene28375 Tp57577_TGAC_v2_gene40381 Tp57577_TGAC_v2_gene40167 Tp57577_TGAC_v2_gene14722 Tp57577_TGAC_v2_gene27138 Tp57577_TGAC_v2_gene5975 Tp57577_TGAC_v2_gene31817 Tp57577_TGAC_v2_gene14817 Tp57577_TGAC_v2_gene9914 Tp57577_TGAC_v2_gene15592 Tp57577_TGAC_v2_gene479 Tp57577_TGAC_v2_gene6440 Tp57577_TGAC_v2_gene40416 Tp57577_TGAC_v2_gene37918 Tp57577_TGAC_v2_gene12577 Tp57577_TGAC_v2_gene21851 Tp57577_TGAC_v2_gene22742 Tp57577_TGAC_v2_gene23605 Tp57577_TGAC_v2_gene12210 Tp57577_TGAC_v2_gene23918
Tp57577_TGAC_v2_gene28367 Tp57577_TGAC_v2_gene15327 Tp57577_TGAC_v2_gene27691 Tp57577_TGAC_v2_gene1501 Tp57577_TGAC_v2_gene1551 Tp57577_TGAC_v2_gene29036 Tp57577_TGAC_v2_gene1458 Tp57577_TGAC_v2_gene13124 Tp57577_TGAC_v2_gene16813 Tp57577_TGAC_v2_gene33105 Tp57577_TGAC_v2_gene37281 Tp57577_TGAC_v2_gene3534 Tp57577_TGAC_v2_gene27773 Tp57577_TGAC_v2_gene21093 Tp57577_TGAC_v2_gene15121 Tp57577_TGAC_v2_gene9659 Tp57577_TGAC_v2_gene1103 Tp57577_TGAC_v2_gene8304 Tp57577_TGAC_v2_gene10507 Tp57577_TGAC_v2_gene18977 Tp57577_TGAC_v2_gene18444 Tp57577_TGAC_v2_gene30165 Tp57577_TGAC_v2_gene18125 Tp57577_TGAC_v2_gene11475 Tp57577_TGAC_v2_gene6029
Tp57577_TGAC_v2_gene40120 Tp57577_TGAC_v2_gene19967 Tp57577_TGAC_v2_gene15364 Tp57577_TGAC_v2_gene20477 Tp57577_TGAC_v2_gene34535 Tp57577_TGAC_v2_gene28493 Tp57577_TGAC_v2_gene73 Tp57577_TGAC_v2_gene18105 Tp57577_TGAC_v2_gene28138 Tp57577_TGAC_v2_gene4528 Tp57577_TGAC_v2_gene21549 Tp57577_TGAC_v2_gene8962 Tp57577_TGAC_v2_gene26159 Tp57577_TGAC_v2_gene2208 Tp57577_TGAC_v2_gene36697 Tp57577_TGAC_v2_gene7992 Tp57577_TGAC_v2_gene20395 Tp57577_TGAC_v2_gene9053 Tp57577_TGAC_v2_gene17217 Tp57577_TGAC_v2_gene40161 Tp57577_TGAC_v2_gene33855 Tp57577_TGAC_v2_gene31104 Tp57577_TGAC_v2_gene16870 Tp57577_TGAC_v2_gene12919 Tp57577_TGAC_v2_gene15342
Tp57577_TGAC_v2_gene40372 Tp57577_TGAC_v2_gene886 Tp57577_TGAC_v2_gene1279 Tp57577_TGAC_v2_gene21847 Tp57577_TGAC_v2_gene5557 Tp57577_TGAC_v2_gene35099 Tp57577_TGAC_v2_gene7772 Tp57577_TGAC_v2_gene35095 Tp57577_TGAC_v2_gene8165 Tp57577_TGAC_v2_gene9043 Tp57577_TGAC_v2_gene14634 Tp57577_TGAC_v2_gene36034 Tp57577_TGAC_v2_gene23029 Tp57577_TGAC_v2_gene13640 Tp57577_TGAC_v2_gene13502 Tp57577_TGAC_v2_gene40851 Tp57577_TGAC_v2_gene24811 Tp57577_TGAC_v2_gene38525 Tp57577_TGAC_v2_gene15128 Tp57577_TGAC_v2_gene35641 Tp57577_TGAC_v2_gene16843 Tp57577_TGAC_v2_gene11896 Tp57577_TGAC_v2_gene36872 Tp57577_TGAC_v2_gene11130 Tp57577_TGAC_v2_gene33199
Tp57577_TGAC_v2_gene14865 Tp57577_TGAC_v2_gene40585 Tp57577_TGAC_v2_gene32898 Tp57577_TGAC_v2_gene29299 Tp57577_TGAC_v2_gene10111 Tp57577_TGAC_v2_gene550 Tp57577_TGAC_v2_gene34860 Tp57577_TGAC_v2_gene8102 Tp57577_TGAC_v2_gene6319 Tp57577_TGAC_v2_gene21434 Tp57577_TGAC_v2_gene845 Tp57577_TGAC_v2_gene36880 Tp57577_TGAC_v2_gene14375 Tp57577_TGAC_v2_gene39327 Tp57577_TGAC_v2_gene26074 Tp57577_TGAC_v2_gene14244 Tp57577_TGAC_v2_gene6179 Tp57577_TGAC_v2_gene31813 Tp57577_TGAC_v2_gene31379 Tp57577_TGAC_v2_gene10447 Tp57577_TGAC_v2_gene5555 Tp57577_TGAC_v2_gene35091 Tp57577_TGAC_v2_gene16004 Tp57577_TGAC_v2_gene40855 Tp57577_TGAC_v2_gene14215
Tp57577_TGAC_v2_gene15790 Tp57577_TGAC_v2_gene31114 Tp57577_TGAC_v2_gene13111 Tp57577_TGAC_v2_gene23806 Tp57577_TGAC_v2_gene1735 Tp57577_TGAC_v2_gene9490 Tp57577_TGAC_v2_gene23337 Tp57577_TGAC_v2_gene1388 Tp57577_TGAC_v2_gene8467 Tp57577_TGAC_v2_gene29500 Tp57577_TGAC_v2_gene3255 Tp57577_TGAC_v2_gene2892 Tp57577_TGAC_v2_gene5981 Tp57577_TGAC_v2_gene12600 Tp57577_TGAC_v2_gene8770 Tp57577_TGAC_v2_gene39382 Tp57577_TGAC_v2_gene29216 Tp57577_TGAC_v2_gene11279 Tp57577_TGAC_v2_gene18338 Tp57577_TGAC_v2_gene36103 Tp57577_TGAC_v2_gene27192 Tp57577_TGAC_v2_gene18399 Tp57577_TGAC_v2_gene21897 Tp57577_TGAC_v2_gene6796 Tp57577_TGAC_v2_gene30692
Tp57577_TGAC_v2_gene16162 Tp57577_TGAC_v2_gene40498 Tp57577_TGAC_v2_gene7306 Tp57577_TGAC_v2_gene12420 Tp57577_TGAC_v2_gene11266 Tp57577_TGAC_v2_gene11959 Tp57577_TGAC_v2_gene33801 Tp57577_TGAC_v2_gene30082 Tp57577_TGAC_v2_gene2423 Tp57577_TGAC_v2_gene7137 Tp57577_TGAC_v2_gene29184 Tp57577_TGAC_v2_gene34770 Tp57577_TGAC_v2_gene12499 Tp57577_TGAC_v2_gene2776 Tp57577_TGAC_v2_gene14261 Tp57577_TGAC_v2_gene33393 Tp57577_TGAC_v2_gene9410 Tp57577_TGAC_v2_gene31904 Tp57577_TGAC_v2_gene13478 Tp57577_TGAC_v2_gene7812 Tp57577_TGAC_v2_gene141 Tp57577_TGAC_v2_gene3357 Tp57577_TGAC_v2_gene17726 Tp57577_TGAC_v2_gene22536 Tp57577_TGAC_v2_gene21096
Tp57577_TGAC_v2_gene39057 Tp57577_TGAC_v2_gene11790 Tp57577_TGAC_v2_gene6056 Tp57577_TGAC_v2_gene20655 Tp57577_TGAC_v2_gene5556 Tp57577_TGAC_v2_gene25084 Tp57577_TGAC_v2_gene33556 Tp57577_TGAC_v2_gene21175 Tp57577_TGAC_v2_gene31185 Tp57577_TGAC_v2_gene12439 Tp57577_TGAC_v2_gene21522 Tp57577_TGAC_v2_gene8611 Tp57577_TGAC_v2_gene25459 Tp57577_TGAC_v2_gene5656 Tp57577_TGAC_v2_gene19220 Tp57577_TGAC_v2_gene9990 Tp57577_TGAC_v2_gene19340 Tp57577_TGAC_v2_gene30629 Tp57577_TGAC_v2_gene29733 Tp57577_TGAC_v2_gene27128 Tp57577_TGAC_v2_gene33388 Tp57577_TGAC_v2_gene35170 Tp57577_TGAC_v2_gene2120 Tp57577_TGAC_v2_gene32886 Tp57577_TGAC_v2_gene206
Tp57577_TGAC_v2_gene7505 Tp57577_TGAC_v2_gene36592 Tp57577_TGAC_v2_gene38738 Tp57577_TGAC_v2_gene10509 Tp57577_TGAC_v2_gene6581 Tp57577_TGAC_v2_gene5809 Tp57577_TGAC_v2_gene34928 Tp57577_TGAC_v2_gene31820 Tp57577_TGAC_v2_gene8226 Tp57577_TGAC_v2_gene10319 Tp57577_TGAC_v2_gene13876 Tp57577_TGAC_v2_gene12958 Tp57577_TGAC_v2_gene8177 Tp57577_TGAC_v2_gene32225 Tp57577_TGAC_v2_gene262 Tp57577_TGAC_v2_gene2903 Tp57577_TGAC_v2_gene18234 Tp57577_TGAC_v2_gene30872 Tp57577_TGAC_v2_gene18525 Tp57577_TGAC_v2_gene40715 Tp57577_TGAC_v2_gene39662 Tp57577_TGAC_v2_gene15994 Tp57577_TGAC_v2_gene20819 Tp57577_TGAC_v2_gene33578 Tp57577_TGAC_v2_gene14567
Tp57577_TGAC_v2_gene20041 Tp57577_TGAC_v2_gene4643 Tp57577_TGAC_v2_gene24434 Tp57577_TGAC_v2_gene54 Tp57577_TGAC_v2_gene10979 Tp57577_TGAC_v2_gene19151 Tp57577_TGAC_v2_gene5006 Tp57577_TGAC_v2_gene33582 Tp57577_TGAC_v2_gene7930 Tp57577_TGAC_v2_gene16363 Tp57577_TGAC_v2_gene13854 Tp57577_TGAC_v2_gene6939 Tp57577_TGAC_v2_gene24858 Tp57577_TGAC_v2_gene26761 Tp57577_TGAC_v2_gene9098 Tp57577_TGAC_v2_gene24715 Tp57577_TGAC_v2_gene18135 Tp57577_TGAC_v2_gene4436 Tp57577_TGAC_v2_gene23590 Tp57577_TGAC_v2_gene40292 Tp57577_TGAC_v2_gene20621 Tp57577_TGAC_v2_gene21279 Tp57577_TGAC_v2_gene22988 Tp57577_TGAC_v2_gene22448 Tp57577_TGAC_v2_gene15858
Tp57577_TGAC_v2_gene16549 Tp57577_TGAC_v2_gene5252 Tp57577_TGAC_v2_gene736 Tp57577_TGAC_v2_gene14231 Tp57577_TGAC_v2_gene33858 Tp57577_TGAC_v2_gene11654 Tp57577_TGAC_v2_gene4646 Tp57577_TGAC_v2_gene28051 Tp57577_TGAC_v2_gene27316 Tp57577_TGAC_v2_gene29622 Tp57577_TGAC_v2_gene5141 Tp57577_TGAC_v2_gene35081 Tp57577_TGAC_v2_gene4358 Tp57577_TGAC_v2_gene39730 Tp57577_TGAC_v2_gene26626 Tp57577_TGAC_v2_gene25070 Tp57577_TGAC_v2_gene12918 Tp57577_TGAC_v2_gene9395 Tp57577_TGAC_v2_gene31769 Tp57577_TGAC_v2_gene11591 Tp57577_TGAC_v2_gene10173 Tp57577_TGAC_v2_gene35416 Tp57577_TGAC_v2_gene3588 Tp57577_TGAC_v2_gene5524 Tp57577_TGAC_v2_gene4128
Tp57577_TGAC_v2_gene37883 Tp57577_TGAC_v2_gene17779 Tp57577_TGAC_v2_gene9691 Tp57577_TGAC_v2_gene28706 Tp57577_TGAC_v2_gene4775 Tp57577_TGAC_v2_gene40523 Tp57577_TGAC_v2_gene160 Tp57577_TGAC_v2_gene7311 Tp57577_TGAC_v2_gene34897 Tp57577_TGAC_v2_gene31097 Tp57577_TGAC_v2_gene29487 Tp57577_TGAC_v2_gene21863 Tp57577_TGAC_v2_gene3125 Tp57577_TGAC_v2_gene34335 Tp57577_TGAC_v2_gene27369 Tp57577_TGAC_v2_gene765 Tp57577_TGAC_v2_gene7536 Tp57577_TGAC_v2_gene18403 Tp57577_TGAC_v2_gene14302 Tp57577_TGAC_v2_gene9868 Tp57577_TGAC_v2_gene33085 Tp57577_TGAC_v2_gene7981 Tp57577_TGAC_v2_gene10624 Tp57577_TGAC_v2_gene21184 Tp57577_TGAC_v2_gene1545
Tp57577_TGAC_v2_gene31124 Tp57577_TGAC_v2_gene17496 Tp57577_TGAC_v2_gene28644 Tp57577_TGAC_v2_gene9588 Tp57577_TGAC_v2_gene39628 Tp57577_TGAC_v2_gene40380 Tp57577_TGAC_v2_gene6009 Tp57577_TGAC_v2_gene21611 Tp57577_TGAC_v2_gene9551 Tp57577_TGAC_v2_gene35178 Tp57577_TGAC_v2_gene21614 Tp57577_TGAC_v2_gene9328 Tp57577_TGAC_v2_gene26047 Tp57577_TGAC_v2_gene32348 Tp57577_TGAC_v2_gene4681 Tp57577_TGAC_v2_gene38374 Tp57577_TGAC_v2_gene29538 Tp57577_TGAC_v2_gene19717 Tp57577_TGAC_v2_gene27102 Tp57577_TGAC_v2_gene37865 Tp57577_TGAC_v2_gene30661 Tp57577_TGAC_v2_gene27416 Tp57577_TGAC_v2_gene8042 Tp57577_TGAC_v2_gene5639 Tp57577_TGAC_v2_gene32953
Tp57577_TGAC_v2_gene28 Tp57577_TGAC_v2_gene31264 Tp57577_TGAC_v2_gene18381 Tp57577_TGAC_v2_gene21702 Tp57577_TGAC_v2_gene25260 Tp57577_TGAC_v2_gene14339 Tp57577_TGAC_v2_gene4313 Tp57577_TGAC_v2_gene28922 Tp57577_TGAC_v2_gene28307 Tp57577_TGAC_v2_gene32176 Tp57577_TGAC_v2_gene19923 Tp57577_TGAC_v2_gene35956 Tp57577_TGAC_v2_gene31900 Tp57577_TGAC_v2_gene18005 Tp57577_TGAC_v2_gene7983 Tp57577_TGAC_v2_gene22512 Tp57577_TGAC_v2_gene37760 Tp57577_TGAC_v2_gene20984 Tp57577_TGAC_v2_gene9295 Tp57577_TGAC_v2_gene15950 Tp57577_TGAC_v2_gene216 Tp57577_TGAC_v2_gene23758 Tp57577_TGAC_v2_gene25688 Tp57577_TGAC_v2_gene14415 Tp57577_TGAC_v2_gene32931
Tp57577_TGAC_v2_gene14907 Tp57577_TGAC_v2_gene4174 Tp57577_TGAC_v2_gene39665 Tp57577_TGAC_v2_gene32356 Tp57577_TGAC_v2_gene31800 Tp57577_TGAC_v2_gene8216 Tp57577_TGAC_v2_gene7415 Tp57577_TGAC_v2_gene25922 Tp57577_TGAC_v2_gene36751 Tp57577_TGAC_v2_gene28836 Tp57577_TGAC_v2_gene28471 Tp57577_TGAC_v2_gene34779 Tp57577_TGAC_v2_gene12368 Tp57577_TGAC_v2_gene11498 Tp57577_TGAC_v2_gene34613 Tp57577_TGAC_v2_gene22728 Tp57577_TGAC_v2_gene32691 Tp57577_TGAC_v2_gene17667 Tp57577_TGAC_v2_gene13476 Tp57577_TGAC_v2_gene40241 Tp57577_TGAC_v2_gene3130 Tp57577_TGAC_v2_gene5368 Tp57577_TGAC_v2_gene9203 Tp57577_TGAC_v2_gene19395 Tp57577_TGAC_v2_gene31796
Tp57577_TGAC_v2_gene11170 Tp57577_TGAC_v2_gene10821 Tp57577_TGAC_v2_gene36760 Tp57577_TGAC_v2_gene37585 Tp57577_TGAC_v2_gene39366 Tp57577_TGAC_v2_gene21310 Tp57577_TGAC_v2_gene10551 Tp57577_TGAC_v2_gene38862 Tp57577_TGAC_v2_gene23744 Tp57577_TGAC_v2_gene22982 Tp57577_TGAC_v2_gene33075 Tp57577_TGAC_v2_gene6541 Tp57577_TGAC_v2_gene7215 Tp57577_TGAC_v2_gene29961 Tp57577_TGAC_v2_gene40011 Tp57577_TGAC_v2_gene34233 Tp57577_TGAC_v2_gene18538 Tp57577_TGAC_v2_gene15664 Tp57577_TGAC_v2_gene23960 Tp57577_TGAC_v2_gene12187 Tp57577_TGAC_v2_gene20318 Tp57577_TGAC_v2_gene40127 Tp57577_TGAC_v2_gene19869 Tp57577_TGAC_v2_gene32296 Tp57577_TGAC_v2_gene8731
Tp57577_TGAC_v2_gene27658 Tp57577_TGAC_v2_gene4041 Tp57577_TGAC_v2_gene17082 Tp57577_TGAC_v2_gene7388 Tp57577_TGAC_v2_gene422 Tp57577_TGAC_v2_gene10595 Tp57577_TGAC_v2_gene23419 Tp57577_TGAC_v2_gene15113 Tp57577_TGAC_v2_gene13745 Tp57577_TGAC_v2_gene20559 Tp57577_TGAC_v2_gene7248 Tp57577_TGAC_v2_gene19440 Tp57577_TGAC_v2_gene21479 Tp57577_TGAC_v2_gene34075 Tp57577_TGAC_v2_gene5570 Tp57577_TGAC_v2_gene13830 Tp57577_TGAC_v2_gene30089 Tp57577_TGAC_v2_gene2661 Tp57577_TGAC_v2_gene14532 Tp57577_TGAC_v2_gene38939 Tp57577_TGAC_v2_gene1483 Tp57577_TGAC_v2_gene12457 Tp57577_TGAC_v2_gene31608 Tp57577_TGAC_v2_gene14751 Tp57577_TGAC_v2_gene16906
Tp57577_TGAC_v2_gene40531 Tp57577_TGAC_v2_gene8939 Tp57577_TGAC_v2_gene27441 Tp57577_TGAC_v2_gene5510 Tp57577_TGAC_v2_gene4917 Tp57577_TGAC_v2_gene1084 Tp57577_TGAC_v2_gene11323 Tp57577_TGAC_v2_gene33099 Tp57577_TGAC_v2_gene30791 Tp57577_TGAC_v2_gene29779 Tp57577_TGAC_v2_gene9831 Tp57577_TGAC_v2_gene636 Tp57577_TGAC_v2_gene33279 Tp57577_TGAC_v2_gene37251 Tp57577_TGAC_v2_gene5029 Tp57577_TGAC_v2_gene3432 Tp57577_TGAC_v2_gene29762 Tp57577_TGAC_v2_gene30226 Tp57577_TGAC_v2_gene16550 Tp57577_TGAC_v2_gene1445 Tp57577_TGAC_v2_gene2377 Tp57577_TGAC_v2_gene1641 Tp57577_TGAC_v2_gene19102 Tp57577_TGAC_v2_gene5442 Tp57577_TGAC_v2_gene14594
Tp57577_TGAC_v2_gene33562 Tp57577_TGAC_v2_gene26904 Tp57577_TGAC_v2_gene34838 Tp57577_TGAC_v2_gene22961 Tp57577_TGAC_v2_gene33174 Tp57577_TGAC_v2_gene18391 Tp57577_TGAC_v2_gene19799 Tp57577_TGAC_v2_gene34723 Tp57577_TGAC_v2_gene13764 Tp57577_TGAC_v2_gene31133 Tp57577_TGAC_v2_gene21430 Tp57577_TGAC_v2_gene19502 Tp57577_TGAC_v2_gene36318 Tp57577_TGAC_v2_gene6196 Tp57577_TGAC_v2_gene15230 Tp57577_TGAC_v2_gene31568 Tp57577_TGAC_v2_gene1232 Tp57577_TGAC_v2_gene20017 Tp57577_TGAC_v2_gene27295 Tp57577_TGAC_v2_gene35434 Tp57577_TGAC_v2_gene2173 Tp57577_TGAC_v2_gene34334 Tp57577_TGAC_v2_gene34826 Tp57577_TGAC_v2_gene21450 Tp57577_TGAC_v2_gene18095
Tp57577_TGAC_v2_gene8497 Tp57577_TGAC_v2_gene37181 Tp57577_TGAC_v2_gene22840 Tp57577_TGAC_v2_gene38505 Tp57577_TGAC_v2_gene13860 Tp57577_TGAC_v2_gene15681 Tp57577_TGAC_v2_gene6368 Tp57577_TGAC_v2_gene21644 Tp57577_TGAC_v2_gene22609 Tp57577_TGAC_v2_gene40228 Tp57577_TGAC_v2_gene24522 Tp57577_TGAC_v2_gene713 Tp57577_TGAC_v2_gene39745 Tp57577_TGAC_v2_gene17543 Tp57577_TGAC_v2_gene26912 Tp57577_TGAC_v2_gene39672 Tp57577_TGAC_v2_gene2908 Tp57577_TGAC_v2_gene31065 Tp57577_TGAC_v2_gene9726 Tp57577_TGAC_v2_gene13354 Tp57577_TGAC_v2_gene30882 Tp57577_TGAC_v2_gene25583 Tp57577_TGAC_v2_gene1240 Tp57577_TGAC_v2_gene28195 Tp57577_TGAC_v2_gene15341
Tp57577_TGAC_v2_gene24602 Tp57577_TGAC_v2_gene21566 Tp57577_TGAC_v2_gene17896 Tp57577_TGAC_v2_gene16357 Tp57577_TGAC_v2_gene16864 Tp57577_TGAC_v2_gene38732 Tp57577_TGAC_v2_gene2274 Tp57577_TGAC_v2_gene27417 Tp57577_TGAC_v2_gene8524 Tp57577_TGAC_v2_gene22136 Tp57577_TGAC_v2_gene34340 Tp57577_TGAC_v2_gene20867 Tp57577_TGAC_v2_gene31678 Tp57577_TGAC_v2_gene6169 Tp57577_TGAC_v2_gene15879 Tp57577_TGAC_v2_gene4488 Tp57577_TGAC_v2_gene14588 Tp57577_TGAC_v2_gene13863 Tp57577_TGAC_v2_gene5583 Tp57577_TGAC_v2_gene7870 Tp57577_TGAC_v2_gene23443 Tp57577_TGAC_v2_gene40286 Tp57577_TGAC_v2_gene20888 Tp57577_TGAC_v2_gene20369 Tp57577_TGAC_v2_gene2580
Tp57577_TGAC_v2_gene15997 Tp57577_TGAC_v2_gene11479 Tp57577_TGAC_v2_gene29806 Tp57577_TGAC_v2_gene34371 Tp57577_TGAC_v2_gene18367 Tp57577_TGAC_v2_gene35471 Tp57577_TGAC_v2_gene26998 Tp57577_TGAC_v2_gene29284 Tp57577_TGAC_v2_gene781 Tp57577_TGAC_v2_gene26905 Tp57577_TGAC_v2_gene3066 Tp57577_TGAC_v2_gene40838 Tp57577_TGAC_v2_gene29804 Tp57577_TGAC_v2_gene10653 Tp57577_TGAC_v2_gene23490 Tp57577_TGAC_v2_gene38277 Tp57577_TGAC_v2_gene7252 Tp57577_TGAC_v2_gene28261 Tp57577_TGAC_v2_gene32125 Tp57577_TGAC_v2_gene7670 Tp57577_TGAC_v2_gene9024 Tp57577_TGAC_v2_gene21312 Tp57577_TGAC_v2_gene7011 Tp57577_TGAC_v2_gene32990 Tp57577_TGAC_v2_gene29292
Tp57577_TGAC_v2_gene36455 Tp57577_TGAC_v2_gene38308 Tp57577_TGAC_v2_gene4877 Tp57577_TGAC_v2_gene9340 Tp57577_TGAC_v2_gene32908 Tp57577_TGAC_v2_gene40818 Tp57577_TGAC_v2_gene23482 Tp57577_TGAC_v2_gene5650 Tp57577_TGAC_v2_gene39696 Tp57577_TGAC_v2_gene39844 Tp57577_TGAC_v2_gene27665 Tp57577_TGAC_v2_gene24177 Tp57577_TGAC_v2_gene16526 Tp57577_TGAC_v2_gene19399 Tp57577_TGAC_v2_gene38041 Tp57577_TGAC_v2_gene4389 Tp57577_TGAC_v2_gene34123 Tp57577_TGAC_v2_gene35346 Tp57577_TGAC_v2_gene24150 Tp57577_TGAC_v2_gene37290 Tp57577_TGAC_v2_gene5208 Tp57577_TGAC_v2_gene18452 Tp57577_TGAC_v2_gene33076 Tp57577_TGAC_v2_gene15488 Tp57577_TGAC_v2_gene29715
Tp57577_TGAC_v2_gene37931 Tp57577_TGAC_v2_gene21243 Tp57577_TGAC_v2_gene2716 Tp57577_TGAC_v2_gene26438 Tp57577_TGAC_v2_gene8965 Tp57577_TGAC_v2_gene2813 Tp57577_TGAC_v2_gene26629 Tp57577_TGAC_v2_gene28178 Tp57577_TGAC_v2_gene32185 Tp57577_TGAC_v2_gene2152 Tp57577_TGAC_v2_gene17715 Tp57577_TGAC_v2_gene36336 Tp57577_TGAC_v2_gene20492 Tp57577_TGAC_v2_gene5535 Tp57577_TGAC_v2_gene16343 Tp57577_TGAC_v2_gene13433 Tp57577_TGAC_v2_gene917 Tp57577_TGAC_v2_gene26102 Tp57577_TGAC_v2_gene21350 Tp57577_TGAC_v2_gene19899 Tp57577_TGAC_v2_gene16841 Tp57577_TGAC_v2_gene35268 Tp57577_TGAC_v2_gene22803 Tp57577_TGAC_v2_gene21993 Tp57577_TGAC_v2_gene12273
Tp57577_TGAC_v2_gene36542 Tp57577_TGAC_v2_gene30248 Tp57577_TGAC_v2_gene24194 Tp57577_TGAC_v2_gene11548 Tp57577_TGAC_v2_gene27033 Tp57577_TGAC_v2_gene27799 Tp57577_TGAC_v2_gene15099 Tp57577_TGAC_v2_gene28986 Tp57577_TGAC_v2_gene19962 Tp57577_TGAC_v2_gene32997 Tp57577_TGAC_v2_gene36223 Tp57577_TGAC_v2_gene27902 Tp57577_TGAC_v2_gene38270 Tp57577_TGAC_v2_gene24931 Tp57577_TGAC_v2_gene17105 Tp57577_TGAC_v2_gene19257 Tp57577_TGAC_v2_gene14618 Tp57577_TGAC_v2_gene18791 Tp57577_TGAC_v2_gene35299 Tp57577_TGAC_v2_gene37890 Tp57577_TGAC_v2_gene2540 Tp57577_TGAC_v2_gene32261 Tp57577_TGAC_v2_gene8247 Tp57577_TGAC_v2_gene7153 Tp57577_TGAC_v2_gene29559
Tp57577_TGAC_v2_gene15057 Tp57577_TGAC_v2_gene22533 Tp57577_TGAC_v2_gene31298 Tp57577_TGAC_v2_gene14062 Tp57577_TGAC_v2_gene15349 Tp57577_TGAC_v2_gene21385 Tp57577_TGAC_v2_gene9895 Tp57577_TGAC_v2_gene32663 Tp57577_TGAC_v2_gene25982 Tp57577_TGAC_v2_gene20895 Tp57577_TGAC_v2_gene13558 Tp57577_TGAC_v2_gene15953 Tp57577_TGAC_v2_gene31021 Tp57577_TGAC_v2_gene38369 Tp57577_TGAC_v2_gene37562 Tp57577_TGAC_v2_gene39590 Tp57577_TGAC_v2_gene25794 Tp57577_TGAC_v2_gene20990 Tp57577_TGAC_v2_gene11874 Tp57577_TGAC_v2_gene17532 Tp57577_TGAC_v2_gene14805 Tp57577_TGAC_v2_gene34630 Tp57577_TGAC_v2_gene12211 Tp57577_TGAC_v2_gene3027 Tp57577_TGAC_v2_gene39547
Tp57577_TGAC_v2_gene4149 Tp57577_TGAC_v2_gene14160 Tp57577_TGAC_v2_gene8876 Tp57577_TGAC_v2_gene8804 Tp57577_TGAC_v2_gene22774 Tp57577_TGAC_v2_gene5470 Tp57577_TGAC_v2_gene30850 Tp57577_TGAC_v2_gene35807 Tp57577_TGAC_v2_gene35780 Tp57577_TGAC_v2_gene15088 Tp57577_TGAC_v2_gene33846 Tp57577_TGAC_v2_gene19672 Tp57577_TGAC_v2_gene34806 Tp57577_TGAC_v2_gene3877 Tp57577_TGAC_v2_gene40282 Tp57577_TGAC_v2_gene21386 Tp57577_TGAC_v2_gene22767 Tp57577_TGAC_v2_gene17158 Tp57577_TGAC_v2_gene8757 Tp57577_TGAC_v2_gene26600 Tp57577_TGAC_v2_gene40033 Tp57577_TGAC_v2_gene32276 Tp57577_TGAC_v2_gene14700 Tp57577_TGAC_v2_gene29885 Tp57577_TGAC_v2_gene8292
Tp57577_TGAC_v2_gene26275 Tp57577_TGAC_v2_gene6422 Tp57577_TGAC_v2_gene10196 Tp57577_TGAC_v2_gene37405 Tp57577_TGAC_v2_gene758 Tp57577_TGAC_v2_gene17965 Tp57577_TGAC_v2_gene20763 Tp57577_TGAC_v2_gene7433 Tp57577_TGAC_v2_gene32564 Tp57577_TGAC_v2_gene31547 Tp57577_TGAC_v2_gene34211 Tp57577_TGAC_v2_gene11466 Tp57577_TGAC_v2_gene19862 Tp57577_TGAC_v2_gene20874 Tp57577_TGAC_v2_gene15067 Tp57577_TGAC_v2_gene38619 Tp57577_TGAC_v2_gene36309 Tp57577_TGAC_v2_gene4551 Tp57577_TGAC_v2_gene33809 Tp57577_TGAC_v2_gene16753 Tp57577_TGAC_v2_gene34570 Tp57577_TGAC_v2_gene8235 Tp57577_TGAC_v2_gene11321 Tp57577_TGAC_v2_gene18388 Tp57577_TGAC_v2_gene39636
Tp57577_TGAC_v2_gene23832 Tp57577_TGAC_v2_gene13415 Tp57577_TGAC_v2_gene12549 Tp57577_TGAC_v2_gene19456 Tp57577_TGAC_v2_gene4014 Tp57577_TGAC_v2_gene26608 Tp57577_TGAC_v2_gene31111 Tp57577_TGAC_v2_gene14423 Tp57577_TGAC_v2_gene15480 Tp57577_TGAC_v2_gene20937 Tp57577_TGAC_v2_gene4317 Tp57577_TGAC_v2_gene19547 Tp57577_TGAC_v2_gene9419 Tp57577_TGAC_v2_gene14319 Tp57577_TGAC_v2_gene8795 Tp57577_TGAC_v2_gene26679 Tp57577_TGAC_v2_gene5594 Tp57577_TGAC_v2_gene37534 Tp57577_TGAC_v2_gene17073 Tp57577_TGAC_v2_gene18640 Tp57577_TGAC_v2_gene6759 Tp57577_TGAC_v2_gene7790 Tp57577_TGAC_v2_gene35920 Tp57577_TGAC_v2_gene36468 Tp57577_TGAC_v2_gene34229
Tp57577_TGAC_v2_gene12494 Tp57577_TGAC_v2_gene7123 Tp57577_TGAC_v2_gene4074 Tp57577_TGAC_v2_gene22145 Tp57577_TGAC_v2_gene38782 Tp57577_TGAC_v2_gene38957 Tp57577_TGAC_v2_gene32723 Tp57577_TGAC_v2_gene30298 Tp57577_TGAC_v2_gene5092 Tp57577_TGAC_v2_gene7523 Tp57577_TGAC_v2_gene9129 Tp57577_TGAC_v2_gene13089 Tp57577_TGAC_v2_gene1366 Tp57577_TGAC_v2_gene21220 Tp57577_TGAC_v2_gene9511 Tp57577_TGAC_v2_gene36519 Tp57577_TGAC_v2_gene16488 Tp57577_TGAC_v2_gene24565 Tp57577_TGAC_v2_gene2369 Tp57577_TGAC_v2_gene22651 Tp57577_TGAC_v2_gene34329 Tp57577_TGAC_v2_gene3122 Tp57577_TGAC_v2_gene23985 Tp57577_TGAC_v2_gene25157 Tp57577_TGAC_v2_gene9554
Tp57577_TGAC_v2_gene2061 Tp57577_TGAC_v2_gene35772 Tp57577_TGAC_v2_gene28965 Tp57577_TGAC_v2_gene6715 Tp57577_TGAC_v2_gene24911 Tp57577_TGAC_v2_gene28336 Tp57577_TGAC_v2_gene20851 Tp57577_TGAC_v2_gene35810 Tp57577_TGAC_v2_gene16396 Tp57577_TGAC_v2_gene2641 Tp57577_TGAC_v2_gene36127 Tp57577_TGAC_v2_gene11771 Tp57577_TGAC_v2_gene33509 Tp57577_TGAC_v2_gene18307 Tp57577_TGAC_v2_gene3235 Tp57577_TGAC_v2_gene27409 Tp57577_TGAC_v2_gene18148 Tp57577_TGAC_v2_gene1804
